Organism: Mycolicibacterium moriokaense. Proteins placed by automatic annotation (unreviewed entries).

Sub-pathway: L-seryl-tRNA(Sec) from L-serine and tRNA(Sec)
Step 1 of 1: serine--tRNA ligase (EC 6.1.1.11). Genes: serS (C8E89_101311, A0A318HNV6)
  tRNA(Ser) + L-serine + ATP = L-seryl-tRNA(Ser) + AMP + diphosphate + H(+) [RHEA:12292]
  tRNA(Sec) + L-serine + ATP = L-seryl-tRNA(Sec) + AMP + diphosphate + H(+) [RHEA:42580]

Pathway: selenocysteinyl-tRNA(Sec) biosynthesis (aminoacyl-trna biosynthesis) in Mycolicibacterium moriokaense.
